pentose phosphate pathway (non-oxidative branch)

Organism: Tarenaya hassleriana
Source: SpiderflowerCyc enzyme list, placed on PMN pathways by enzyme name (computationally predicted pathway/genome database)

Reaction steps:
1. D-ribulose 5-phosphate <=> D-xylulose 5-phosphate (EC 5.1.3.1; RIBULP3EPIM-RXN)
   enzyme: ribulose-phosphate 3-epimerase, encoded by LOC104819103, LOC104819409, LOC104801478
2. D-ribulose 5-phosphate <=> D-ribose 5-phosphate (EC 5.3.1.6; RIB5PISOM-RXN)
   enzyme: ribose-5-phosphate isomerase, encoded by LOC104818637, LOC104823893, LOC104824150, LOC104802829, LOC104805059, LOC104806244, LOC104802822
3. D-ribose 5-phosphate + D-xylulose 5-phosphate <=> D-sedoheptulose 7-phosphate + D-glyceraldehyde 3-phosphate (EC 2.2.1.1; 1TRANSKETO-RXN)
   enzyme: transketolase, encoded by LOC104815243, LOC104817240, LOC104802453
   follows step 1
4. D-sedoheptulose 7-phosphate + D-glyceraldehyde 3-phosphate <=> β-D-fructofuranose 6-phosphate + D-erythrose 4-phosphate (EC 2.2.1.2; TRANSALDOL-RXN)
   enzyme: transaldolase, encoded by LOC104817240, LOC104802453, LOC104807252, LOC104809459
5. D-erythrose 4-phosphate + D-xylulose 5-phosphate <=> β-D-fructofuranose 6-phosphate + D-glyceraldehyde 3-phosphate (EC 2.2.1.1; 2TRANSKETO-RXN)
   enzyme: transketolase, encoded by LOC104815243, LOC104817240, LOC104802453

Genes (15): LOC104819103, LOC104819409, LOC104801478, LOC104818637, LOC104823893, LOC104824150, LOC104802829, LOC104805059, LOC104806244, LOC104802822, LOC104815243, LOC104817240, LOC104802453, LOC104807252, LOC104809459

Identifier: NONOXIPENT-PWY
Pathway class: Pentose Phosphate Pathways
Part of: pentose phosphate pathway
Linked pathways: D-ribulose 5-phosphate -> pentose phosphate pathway (oxidative branch) I
Evidence in the reference record: experimental

Summary (from the reference record of this pathway):
General Information: The pentose phosphate pathway is an alternative way of oxidizing glucose. This oxidation is coupled with NADPH synthesis. The pathway has two primary reaction sequences: the pentose phosphate pathway (oxidative branch) I and the pentose phosphate pathway (non-oxidative branch). In the former, β-D-glucose 6-phosphate is oxidized to D-ribulose 5-phosphate; this step is the source of reducing equivalents for biosynthesis reactions in the shape of NADPH. The subsequent non-oxidative portion (the branch represented here) represents a series of transaldolase and transketolase reactions, in which D-ribulose 5-phosphate is converted into β-D-fructofuranose 6-phosphate and D-glyceraldehyde 3-phosphate. As a result this pathway is a source of reducing power and is also important for the conversion of hexoses to pentoses. This pathway is usually understood to be cytosolic. However, it was shown in spinach that the complete set of pentose phosphate pathway enzymes could be found in the chloroplasts of leaf cells, whereas only enzymes covering the first two steps of the pathway could be found in the cytosol [PMID 12228497]. Additional information on the pathway and its enzymatic regulation can be found in.
